Organism: Beauveria bassiana ARSEF 2860. Proteins placed by automatic annotation (unreviewed entries).

Sub-pathway: CTP from cytidine
Step 1 of 3: uridine/cytidine kinase (EC 2.7.1.48). Genes: BBA_03243 (J5JR29)
  cytidine + ATP = CMP + ADP + H(+) [RHEA:24674]
  uridine + ATP = UMP + ADP + H(+) [RHEA:16825]

Pathway: CTP biosynthesis via salvage pathway (pyrimidine metabolism) in Beauveria bassiana ARSEF 2860.
